70348.3 (emmamglass/ProbioticsAndWomensHealth): Valine, leucine and isoleucine biosynthesis
Organism: Acinetobacter dispersus
17 reactions and 16 genes.
The model file names no subsystems; reactions are grouped by the subsystem or pathway that their identifiers have in BiGG, VMH, KEGG or MetaCyc, so a group may be only a fragment of its pathway.
Identifiers like lhk:LHK_02491 are KEGG genes, often of other species, which seem to stand in for this genome's matching genes.

1. Valine--Pyruvate Aminotransferase, EC 2.6.1.66
   L-Valine + Pyruvate <-> 3-Methyl-2-oxobutanoate + L-Alanine  (cytosol)
   Genes: lhk:LHK_02491 or ads:FPL17_07145

2. 2-Isopropylmalate Synthase, EC 2.3.3.13, 4.1.3.12
   H2O + Acetyl-CoA + 3-Methyl-2-oxobutanoate -> 2-Isopropylmalate + CoA + H+  (cytosol)
   Genes: cdy:F3K33_10860 or rho:RHOM_13905 or ads:FPL17_16850 or puf:UFO1_2312 or csci:HDCHBGLK_03218 or bhu:bhn_I2110

3. Isopropylmalate Isomerase, EC 4.2.1.33
   2-Isopropylmalate <-> 2-Isopropylmaleate + H2O  (cytosol)
   Genes: ads:FPL17_12090 or ads:FPL17_12085

4. Isopropylmalate Isomerase, EC 4.2.1.33
   3-Isopropylmalate <-> H2O + 2-Isopropylmaleate  (cytosol)
   Genes: ads:FPL17_12090 or ads:FPL17_12085

5. (S)-2-acetolactate pyruvate-lyase (carboxylating), EC 2.2.1.6, 4.1.3.18
   2 Pyruvate + H+ -> CO2 + (2S)-2-hydroxy-2-methyl-3-oxobutanoate  (cytosol)
   Genes: ads:FPL17_11505 or ads:FPL17_11510 or ads:FPL17_02595

6. (R)-2,3-Dihydroxy-3-methylbutanoate:NADP+ oxidoreductase (isomerizing), EC 1.1.1.86
   NADPH + H+ + (2S)-2-hydroxy-2-methyl-3-oxobutanoate <-> (2R)-2,3-dihydroxy-3-methylbutanoate + NADP  (cytosol)
   Genes: ads:FPL17_11500

7. (R)-2,3-Dihydroxy-3-methylbutanoate hydro-lyase, EC 4.2.1.9
   (2R)-2,3-dihydroxy-3-methylbutanoate -> H2O + 3-Methyl-2-oxobutanoate  (cytosol)
   Genes: ads:FPL17_14530

8. (S)-2-Acetolactate methylmutase, EC 1.1.1.86, 5.4.99.3
   (2S)-2-hydroxy-2-methyl-3-oxobutanoate <-> 2-Oxo-3-hydroxyisovalerate  (cytosol)
   Genes: ads:FPL17_11500

9. (R)-2,3-Dihydroxy-3-methylbutanoate:NADP+ oxidoreductase, EC 1.1.1.86
   NADP + 2,3-Dihydroxy-isovalerate <-> NADPH + H+ + 2-Oxo-3-hydroxyisovalerate  (cytosol)
   Genes: ads:FPL17_11500

10. (R)-2-Methylmalate Hydro-Lyase, EC 4.2.1.35
   D-Citramalate <-> H2O + Citraconate  (cytosol)
   Genes: ads:FPL17_12090 or ads:FPL17_12085

11. 2-methylmaleate hydratase
   Citraconate + H2O <-> D-erythro-3-Methylmalate  (cytosol)
   Genes: ads:FPL17_12090 or ads:FPL17_12085

12. (2R,3S)-3-methylmalate:NAD+ oxidoreductase, EC 1.1.1.85
   NAD + D-erythro-3-Methylmalate -> NADH + CO2 + 2-Oxobutyrate  (cytosol)
   Genes: ads:FPL17_12075

13. Acetolactate Synthase, EC 2.2.1.6
   Pyruvate + H+ + 2-Oxobutyrate <-> CO2 + 2-Aceto-2-hydroxybutanoate  (cytosol)
   Genes: ads:FPL17_11505 or ads:FPL17_11510 or ads:FPL17_02595

14. (S)-2-Aceto-2-hydroxybutanoate:NADP+ oxidoreductase (isomerizing), EC 1.1.1.86, 5.4.99.3
   2-Aceto-2-hydroxybutanoate <-> (R)-3-Hydroxy-3-methyl-2-oxopentanoate  (cytosol)
   Genes: ads:FPL17_11500

15. (R)-2,3-Dihydroxy-3-methylpentanoate:NADP+ oxidoreductase, EC 1.1.1.86
   2,3-Dihydroxy-3-methylvalerate + NADP <-> NADPH + H+ + (R)-3-Hydroxy-3-methyl-2-oxopentanoate  (cytosol)
   Genes: ads:FPL17_11500

16. (2R,3S)-3-isopropylmalate:NAD+ oxidoreductase, EC 1.1.1.85
   NAD + 3-Isopropylmalate <-> 2-isopropyl-3-oxosuccinate + NADH + H+  (cytosol)
   Genes: ads:FPL17_12075

17. Dihydroxy-Acid Dehydratase, EC 4.2.1.9
   2,3-Dihydroxy-3-methylvalerate -> H2O + 3MOP  (cytosol)
   Genes: ads:FPL17_14530

Genes: lhk:LHK_02491, ads:FPL17_07145, ads:FPL17_11505, ads:FPL17_11510, ads:FPL17_02595, cdy:F3K33_10860, rho:RHOM_13905, ads:FPL17_16850, puf:UFO1_2312, csci:HDCHBGLK_03218, bhu:bhn_I2110, ads:FPL17_12090, ads:FPL17_12085, ads:FPL17_12075, ads:FPL17_11500, ads:FPL17_14530